Cysteine biosynthesis in Zhongshania aliphaticivorans SM-2

Genome GCF_001586255.1 (Gammaproteobacteria); 6 of 8 orthologous groups present.

- MET3, Sulfate adenylyltransferase small subunit (COG2046; EC 2.7.7.4): AZF00_RS11510 (WP_008249232.1, 398 aa)
  sulfate + ATP + H(+) = adenosine 5'-phosphosulfate + diphosphate
- CysC, Adenylylsulfate kinase (COG0529; EC 2.7.1.25): AZF00_RS11515 (WP_008249230.1, 203 aa)
  adenosine 5'-phosphosulfate + ATP = 3'-phosphoadenylyl sulfate + ADP + H(+)
- CysH, Phosphoadenylyl sulfate (PAPS) reductase (COG0175; EC 1.8.4.8): AZF00_RS06915 (WP_008247272.1, 209 aa)
  [thioredoxin]-disulfide + sulfite + adenosine 3',5'-bisphosphate + 2 H(+) = [thioredoxin]-dithiol + 3'-phosphoadenylyl sulfate
- CysI, Sulfite reductase beta subunit (hemoprotein) (COG0155; EC 1.8.1.2): AZF00_RS09335 (WP_008250115.1, 547 aa)
  hydrogen sulfide + 3 NADP(+) + 3 H2O = sulfite + 3 NADPH + 4 H(+)
- CysE, Serine acetyltransferase (COG1045; EC 2.3.1.30): AZF00_RS04350 (WP_040802499.1, 270 aa), AZF00_RS15165 (WP_008251786.1, 263 aa)
  L-serine + acetyl-CoA = O-acetyl-L-serine + CoA
- CysK, Cysteine synthase (COG0031; EC 2.5.1.47): AZF00_RS04840 (WP_008246385.1, 336 aa), AZF00_RS07220 (WP_008247408.1, 301 aa), AZF00_RS07755 (WP_008247617.1, 320 aa)
  O-acetyl-L-serine + hydrogen sulfide = L-cysteine + acetate
Not found in this genome: CysN (COG2895), CysJ (COG0369)
